One subsystem of ecModel_batch_curated (Yeast-Species-GEMs, ec_Eremothecium_sinecaudum_GEM), a genome-scale metabolic model of Eremothecium sinecaudum: 30 reactions and 15 genes.

- acetaldehyde + H2O + NAD → acetate + 2 H+ + NADH in the mitochondrion. aldehyde dehydrogenase (acetylaldehyde, NAD) (EC 1.2.1.5), encoded by ALD4.
- acetaldehyde + H2O + NADP(+) → acetate + 2 H+ + NADPH in the mitochondrion. aldehyde dehydrogenase (acetylaldehyde, NADP) (EC 1.2.1.5), encoded by ALD5 or ALD4.
- H2O + indol-3-ylacetaldehyde + NAD → 2 H+ + indole-3-acetate + NADH in the mitochondrion. aldehyde dehydrogenase (indole-3-acetaldehyde, NAD) (EC 1.2.1.5), encoded by ALD4.
- H2O + indol-3-ylacetaldehyde + NADP(+) → 2 H+ + indole-3-acetate + NADPH in the mitochondrion. aldehyde dehydrogenase (indole-3-acetaldehyde, NADP) (EC 1.2.1.5), encoded by ALD5 or ALD4.
- 4-aminobutanal + H2O + NAD → gamma-aminobutyrate + 2 H+ + NADH in the mitochondrion. Aminobutyraldehyde dehydrogenase (EC 1.2.1.5), encoded by ALD4.
- L-tryptophan + oxygen → N-formyl-L-kynurenine in the cytoplasm. L-tryptophan:oxygen 2,3-oxidoreductase (decyclizing) (EC 1.13.11.52), encoded by BNA2.
- H+ + 2 N-formyl-L-tyrosine + NADPH → N,N'-diformyldityrosine + NADP(+) in the cytoplasm. N-formyltyrosine oxidase (EC 1.14.14.-), encoded by DIT2 and DIT1.
- acetaldehyde + H2O + NADP(+) → acetate + 2 H+ + NADPH in the cytoplasm. aldehyde dehydrogenase (acetaldehyde, NADP) (EC 1.2.1.4), encoded by ALD6.
- H2O + indol-3-ylacetaldehyde + NADP(+) → 2 H+ + indole-3-acetate + NADPH in the cytoplasm. aldehyde dehydrogenase (indole-3-acetaldehyde, NADP) (EC 1.2.1.4), encoded by ALD6.
- cerotic acid + phytosphingosine → ceramide-2 (C26) in the endoplasmic reticulum. phytoceramidase (EC 1.14.14.-), encoded by DIT2.
- 2 hydrogen peroxide [peroxisome] + 3.268e-10 prot_A0A0X8HW29 [cytoplasm] → 2 H2O [peroxisome] + oxygen [peroxisome]. catalase (No1), encoded by CTA1.
- 2-oxoadipic acid + L-glutamate → 2-oxoglutarate + L-2-aminoadipate in the cytoplasm. 2-aminoadipate transaminase (EC 2.6.1.39, 2.6.1.57, 2.6.1.7), encoded by ARO8 or BNA3.
- 2-oxoglutarate + L-phenylalanine → keto-phenylpyruvate + L-glutamate in the cytoplasm. phenylalanine transaminase (EC 2.6.1.39, 2.6.1.57), encoded by ARO8.
- keto-phenylpyruvate + L-glutamate → 2-oxoglutarate + L-phenylalanine in the cytoplasm. phenylalanine transaminase (reversible) (EC 2.6.1.39, 2.6.1.57), encoded by ARO8.
- 2-oxoglutarate + L-tryptophan → indole-3-pyruvate + L-glutamate in the cytoplasm. tryptophan transaminase (EC 2.6.1.39, 2.6.1.57), encoded by ARO8.
- 3-(4-hydroxyphenyl)pyruvate + L-glutamate → 2-oxoglutarate + L-tyrosine in the cytoplasm. tyrosine transaminase (EC 2.6.1.39, 2.6.1.57), encoded by ARO8.
- 2-oxoglutarate + L-2-aminoadipate → 2-oxoadipic acid + L-glutamate in the cytoplasm. 2-aminoadipate transaminase (reversible) (EC 2.6.1.39, 2.6.1.57, 2.6.1.7), encoded by ARO8 or BNA3.
- 2-oxoglutarate + L-tyrosine → 3-(4-hydroxyphenyl)pyruvate + L-glutamate in the cytoplasm. tyrosine transaminase (reversible) (EC 2.6.1.39, 2.6.1.57), encoded by ARO8.
- 2 acetyl-CoA → acetoacetyl-CoA + coenzyme A in the cytoplasm. acetyl-CoA C-acetyltransferase (EC 2.3.1.9), encoded by ERG10.
- acetoacetyl-CoA + coenzyme A → 2 acetyl-CoA in the cytoplasm. acetyl-CoA C-acetyltransferase (reversible) (EC 2.3.1.9), encoded by ERG10.
- 2 acetyl-CoA → acetoacetyl-CoA + coenzyme A in the mitochondrion. acetyl-CoA C-acetyltransferase (EC 2.3.1.9), encoded by ERG10.
- acetoacetyl-CoA + coenzyme A → 2 acetyl-CoA in the mitochondrion. acetyl-CoA C-acetyltransferase (reversible) (EC 2.3.1.9), encoded by ERG10.
- L-kynurenine + pyruvate → L-alanine + kynurenic acid in the cytoplasm. kynurenine aminotransferase (EC 2.6.1.7), encoded by BNA3.
- L-alanine + kynurenic acid → L-kynurenine + pyruvate in the cytoplasm. kynurenine aminotransferase (reversible) (EC 2.6.1.7), encoded by BNA3.
- H2O + L-kynurenine + 0.0012077 prot_A0A0X8HSM4 → anthranilate + H+ + L-alanine in the cytoplasm. kynureninase (No1), encoded by BNA5.
- H+ + L-kynurenine + NADPH + oxygen + 0.00013684 prot_A0A109UYS9 → 3-hydroxy-L-kynurenine + H2O + NADP(+) in the cytoplasm. kynurenine 3-monooxygenase (No1), encoded by BNA4.
- 3-hydroxy-L-kynurenine + H2O + 7.9365e-05 prot_A0A0X8HSM4 → 3-hydroxyanthranilate + L-alanine in the cytoplasm. 3-hydroxy-L-kynurenine hydrolase (No1), encoded by BNA5.
- dihydrolipoamide [mitochondrion] + NAD [mitochondrion] + 3.0899e-07 prot_A0A0X8HRS7 [cytoplasm] + 3.0899e-07 prot_A0A109UWQ3 [cytoplasm] + 3.0899e-07 prot_A0A120K1S2 [cytoplasm] → H+ [mitochondrion] + lipoamide [mitochondrion] + NADH [mitochondrion]. glycine-cleavage complex (lipoamide) (No1), encoded by KGD2 and LPD1 and KGD1.
- 2-oxoglutarate [mitochondrion] + H+ [mitochondrion] + lipoamide [mitochondrion] + 4.2801e-07 prot_A0A0X8HRS7 [cytoplasm] + 4.2801e-07 prot_A0A109UWQ3 [cytoplasm] + 4.2801e-07 prot_A0A120K1S2 [cytoplasm] → carbon dioxide [mitochondrion] + S(8)-succinyldihydrolipoamide [mitochondrion]. oxoglutarate dehydrogenase (lipoamide) (No1), encoded by KGD2 and LPD1 and KGD1.
- coenzyme A [mitochondrion] + S(8)-succinyldihydrolipoamide [mitochondrion] + 3.0899e-07 prot_A0A0X8HRS7 [cytoplasm] + 3.0899e-07 prot_A0A109UWQ3 [cytoplasm] + 3.0899e-07 prot_A0A120K1S2 [cytoplasm] → dihydrolipoamide [mitochondrion] + succinyl-CoA [mitochondrion]. oxoglutarate dehydrogenase (dihydrolipoamide S-succinyltransferase) (No1), encoded by KGD2 and LPD1 and KGD1.

Subsystem: Tryptophan metabolism